# Porphyrin metabolism - Chloracidobacterium validum
KEGG pathway cvl00860
Organism: Chloracidobacterium validum (Prokaryotes > Bacteria > Acidobacteriota > Chloracidobacterium)
Projected from a reference pathway through KEGG orthologs, so not all of it need apply to this organism.
Class: Metabolism > Metabolism of cofactors and vitamins

[Heme biosynthesis, plants and bacteria, glutamate => heme (module M00121, complete in this genome)]
(1) L-Glutamate => L-Glutamyl-tRNA(Glu). tRNA(Glu) + L-Glutamate + ATP <=> L-Glutamyl-tRNA(Glu) + Diphosphate + AMP (R05578, EC 6.1.1.17). Catalysed by glutamyl-tRNA synthetase: J8C06_03980.
(2) L-Glutamyl-tRNA(Glu) => (S)-4-Amino-5-oxopentanoate. L-Glutamyl-tRNA(Glu) + NADPH + H+ <=> (S)-4-Amino-5-oxopentanoate + tRNA(Glu) + NADP+ (R04109, EC 1.2.1.70). Catalysed by glutamyl-tRNA reductase: J8C06_03210, J8C06_12175.
(3) (S)-4-Amino-5-oxopentanoate => 5-Aminolevulinate. 5-Aminolevulinate <=> (S)-4-Amino-5-oxopentanoate (R02272, EC 5.4.3.8). Catalysed by glutamate-1-semialdehyde 2,1-aminomutase: hemL (J8C06_05940).
(4) 5-Aminolevulinate => Porphobilinogen. 2 5-Aminolevulinate <=> Porphobilinogen + 2 H2O (R00036, EC 4.2.1.24). Catalysed by porphobilinogen synthase: hemB (J8C06_10390).
(5) Porphobilinogen => Hydroxymethylbilane. 4 Porphobilinogen + H2O <=> Hydroxymethylbilane + 4 Ammonia (R00084, EC 2.5.1.61). Catalysed by hydroxymethylbilane synthase: hemC (J8C06_00755).
(6) Hydroxymethylbilane => Uroporphyrinogen III. Hydroxymethylbilane <=> Uroporphyrinogen III + H2O (R03165, EC 4.2.1.75). Catalysed by uroporphyrinogen III methyltransferase / synthase: J8C06_05305.
(7) Uroporphyrinogen III => Coproporphyrinogen III. Uroporphyrinogen III <=> Coproporphyrinogen III + 4 CO2 (R03197, EC 4.1.1.37). Catalysed by uroporphyrinogen decarboxylase: hemE (J8C06_02760).
(8) Coproporphyrinogen III => Protoporphyrinogen IX. Coproporphyrinogen III + Oxygen <=> Protoporphyrinogen IX + 2 CO2 + 2 H2O (R03220, EC 1.3.3.3). Catalysed by coproporphyrinogen III oxidase: hemF (J8C06_00440). Alternatively: Coproporphyrinogen III + 2 S-Adenosyl-L-methionine <=> Protoporphyrinogen IX + 2 CO2 + 2 L-Methionine + 2 5'-Deoxyadenosine (R06895, EC 1.3.98.3). Catalysed by oxygen-independent coproporphyrinogen III oxidase: hemN (J8C06_12285).
(9) Protoporphyrinogen IX => Protoporphyrin. Protoporphyrinogen IX + 3 Oxygen <=> Protoporphyrin + 3 Hydrogen peroxide (R03222, EC 1.3.3.4). Catalysed by protoporphyrinogen/coproporphyrinogen III oxidase: J8C06_11715.
(10) Protoporphyrin => Heme. Protoporphyrin + Fe2+ <=> Heme + 2 H+ (R00310, EC 4.98.1.1). Catalysed by protoporphyrin/coproporphyrin ferrochelatase: hemH (J8C06_12970).

[Cobalamin biosynthesis, cobyrinate a,c-diamide => cobalamin (module M00122, partly present)]
(1) Cob(II)yrinate a,c diamide => Adenosyl cobyrinate a,c diamide. 2 ATP + 2 Cob(II)yrinate a,c diamide + [Reduced NADPH---hemoprotein reductase] <=> 2 Triphosphate + 2 Adenosyl cobyrinate a,c diamide + [Oxidized NADPH---hemoprotein reductase] (R12184, EC 2.5.1.17). Catalysed by cob(I)alamin adenosyltransferase: cobO (J8C06_12055), cobO (J8C06_13325).
(2) Adenosyl cobyrinate a,c diamide => Adenosyl cobyrinate hexaamide. Adenosyl cobyrinate a,c diamide + 4 L-Glutamine + 4 ATP + 4 H2O <=> Adenosyl cobyrinate hexaamide + 4 L-Glutamate + 4 Orthophosphate + 4 ADP (R05225, EC 6.3.5.10). Catalysed by adenosylcobyric acid synthase: J8C06_06880.
(3) Adenosyl cobyrinate hexaamide => Adenosyl cobinamide. ATP + Adenosyl cobyrinate hexaamide + (R)-1-Aminopropan-2-ol <=> ADP + Orthophosphate + Adenosyl cobinamide (R07302, EC 6.3.1.10). Catalysed by adenosylcobinamide-phosphate synthase: cobD (J8C06_06915).
(4) Adenosyl cobinamide => Adenosyl cobinamide phosphate. Adenosyl cobinamide + ATP <=> Adenosyl cobinamide phosphate + ADP (R05221, EC 2.7.1.156). Catalysed by adenosylcobinamide kinase / adenosylcobinamide-phosphate guanylyltransferase: cobU (J8C06_07910). Alternatively: Adenosyl cobinamide + GTP <=> Adenosyl cobinamide phosphate + GDP (R06558, EC 2.7.1.156). Catalysed by adenosylcobinamide kinase / adenosylcobinamide-phosphate guanylyltransferase: cobU.
Alternative to steps 3-4: Adenosyl cobyrinate hexaamide => Adenosyl cobinamide phosphate. Adenosyl cobyrinate hexaamide + D-1-Aminopropan-2-ol O-phosphate + ATP <=> Adenosyl cobinamide phosphate + ADP + Orthophosphate (R06529, EC 6.3.1.10). Catalysed by adenosylcobinamide-phosphate synthase: cobD.
(5) Adenosyl cobinamide phosphate => Adenosine-GDP-cobinamide. Adenosyl cobinamide phosphate + GTP <=> Adenosine-GDP-cobinamide + Diphosphate (R05222, EC 2.7.7.62). Catalysed by adenosylcobinamide kinase / adenosylcobinamide-phosphate guanylyltransferase: cobU.
(6) New starting compound: Dimethylbenzimidazole => N1-(5-Phospho-alpha-D-ribosyl)-5,6-dimethylbenzimidazole. Nicotinate D-ribonucleotide + Dimethylbenzimidazole <=> Nicotinate + N1-(5-Phospho-alpha-D-ribosyl)-5,6-dimethylbenzimidazole + H+ (R04148, EC 2.4.2.21). Catalysed by nicotinate-nucleotide--dimethylbenzimidazole phosphoribosyltransferase: cobT (J8C06_06950).
(7) N1-(5-Phospho-alpha-D-ribosyl)-5,6-dimethylbenzimidazole => alpha-Ribazole. Reaction R04594. No gene is listed for this step.
(8) Adenosine-GDP-cobinamide + alpha-Ribazole => Cobamide coenzyme. Cobamide coenzyme + GMP <=> Adenosine-GDP-cobinamide + alpha-Ribazole (R05223, EC 2.7.8.26). Catalysed by adenosylcobinamide-GDP ribazoletransferase: cobS (J8C06_00940).

[Heme biosynthesis, bacteria, glutamyl-tRNA => coproporphyrin III => heme (module M00926, partly present)]
(1) L-Glutamyl-tRNA(Glu) => (S)-4-Amino-5-oxopentanoate. Reaction R04109 (J8C06_03210, J8C06_12175), as in step 2 of module M00121.
(2) (S)-4-Amino-5-oxopentanoate => 5-Aminolevulinate. Reaction R02272 (hemL), as in step 3 of module M00121.
(3) 5-Aminolevulinate => Porphobilinogen. Reaction R00036 (hemB), as in step 4 of module M00121.
(4) Porphobilinogen => Hydroxymethylbilane. Reaction R00084 (hemC), as in step 5 of module M00121.
(5) Hydroxymethylbilane => Uroporphyrinogen III. Reaction R03165 (J8C06_05305), as in step 6 of module M00121.
(6) Uroporphyrinogen III => Coproporphyrinogen III. Reaction R03197 (hemE), as in step 7 of module M00121.
(7) Coproporphyrinogen III => Coproporphyrin III. Coproporphyrinogen III + 3 Oxygen <=> Coproporphyrin III + 3 Hydrogen peroxide (R04178, EC 1.3.3.15). Catalysed by protoporphyrinogen/coproporphyrinogen III oxidase: J8C06_11715.
(8) Coproporphyrin III => Fe-coproporphyrin III. Fe-coproporphyrin III + 2 H+ <=> Coproporphyrin III + Fe2+ (R11329, EC 4.99.1.9). Catalysed by protoporphyrin/coproporphyrin ferrochelatase: hemH.
(9) Fe-coproporphyrin III => Heme. Reaction R11522. No gene is listed for this step.

[Further reactions]
Uroporphyrinogen III => Precorrin 2. 2 S-Adenosyl-L-methionine + Uroporphyrinogen III <=> 2 S-Adenosyl-L-homocysteine + Precorrin 2 (R03194, EC 2.1.1.107). Catalysed by uroporphyrinogen III methyltransferase / synthase: J8C06_05305.
Hydrogenobyrinate a,c diamide => Cob(II)yrinate a,c diamide. Hydrogenobyrinate a,c diamide + Cobalt ion + ATP + H2O <=> Cob(II)yrinate a,c diamide + Orthophosphate + ADP + H+ (R05227, EC 6.6.1.2). Catalysed by cobaltochelatase CobN: cobN (J8C06_13315).
Cob(I)yrinate a,c diamide => Adenosyl cobyrinate a,c diamide. Cob(I)yrinate a,c diamide + ATP <=> Adenosyl cobyrinate a,c diamide + Triphosphate (R05220, EC 2.5.1.17). Catalysed by cob(I)alamin adenosyltransferase: cobO.
Uroporphyrinogen I => Coproporphyrinogen I. Uroporphyrinogen I <=> Coproporphyrinogen I + 4 CO2 (R04972, EC 4.1.1.37). Catalysed by uroporphyrinogen decarboxylase: hemE.
Protoporphyrin => Magnesium protoporphyrin. ATP + Protoporphyrin + Magnesium cation + H2O <=> ADP + Orthophosphate + Magnesium protoporphyrin + 2 H+ (R03877, EC 6.6.1.1). Catalysed by magnesium chelatase subunit H: J8C06_12170; magnesium chelatase subunit D: bchD (J8C06_09315); magnesium chelatase subunit I: bchI (J8C06_07550), J8C06_07955.
Magnesium protoporphyrin => Magnesium protoporphyrin monomethyl ester. S-Adenosyl-L-methionine + Magnesium protoporphyrin <=> S-Adenosyl-L-homocysteine + Magnesium protoporphyrin monomethyl ester (R04237, EC 2.1.1.11). Catalysed by magnesium-protoporphyrin O-methyltransferase: J8C06_05885.
Magnesium protoporphyrin monomethyl ester => 13(1)-Hydroxy-magnesium-protoporphyrin IX 13-monomethyl ester. Magnesium protoporphyrin monomethyl ester + NADPH + H+ + Oxygen <=> 13(1)-Hydroxy-magnesium-protoporphyrin IX 13-monomethyl ester + NADP+ + H2O (R06265, EC 1.14.13.81). Catalysed by magnesium-protoporphyrin IX monomethyl ester (oxidative) cyclase: acsF (J8C06_02545).
13(1)-Hydroxy-magnesium-protoporphyrin IX 13-monomethyl ester => 13(1)-Oxo-magnesium-protoporphyrin IX 13-monomethyl ester. 13(1)-Hydroxy-magnesium-protoporphyrin IX 13-monomethyl ester + NADPH + H+ + Oxygen <=> 13(1)-Oxo-magnesium-protoporphyrin IX 13-monomethyl ester + NADP+ + 2 H2O (R06266, EC 1.14.13.81). Catalysed by magnesium-protoporphyrin IX monomethyl ester (oxidative) cyclase: acsF.
13(1)-Oxo-magnesium-protoporphyrin IX 13-monomethyl ester => Divinylprotochlorophyllide. 13(1)-Oxo-magnesium-protoporphyrin IX 13-monomethyl ester + NADPH + H+ + Oxygen <=> Divinylprotochlorophyllide + NADP+ + 2 H2O (R06267, EC 1.14.13.81). Catalysed by magnesium-protoporphyrin IX monomethyl ester (oxidative) cyclase: acsF.
Chlorophyllide => Chlorophyll a. Chlorophyllide + Phytyl diphosphate <=> Chlorophyll a + Diphosphate (R06284, EC 2.5.1.62). Catalysed by chlorophyll/bacteriochlorophyll a synthase: chlG (J8C06_01225), J8C06_05575, chlG (J8C06_11270).
Chlorophyllide => 3-Vinylbacteriochlorophyllide a. Chlorophyllide + 2 Reduced ferredoxin + ATP + H2O + 2 H+ <=> 3-Vinylbacteriochlorophyllide a + 2 Oxidized ferredoxin + ADP + Orthophosphate (R09053, EC 1.3.7.15). Catalysed by 3,8-divinyl chlorophyllide a/chlorophyllide a reductase subunit X: J8C06_07320; 3,8-divinyl chlorophyllide a/chlorophyllide a reductase subunit Y: J8C06_01345; 3,8-divinyl chlorophyllide a/chlorophyllide a reductase subunit Z: J8C06_09555.
3-Vinylbacteriochlorophyllide a => 3-Hydroxyethylbacteriochlorophyllide a. 3-Vinylbacteriochlorophyllide a + H2O <=> 3-Hydroxyethylbacteriochlorophyllide a (R09054, EC 4.2.1.165). Catalysed by 3-vinyl bacteriochlorophyllide hydratase: bchF (J8C06_12190).
3-Hydroxyethylbacteriochlorophyllide a => Bacteriochlorophyllide a. 3-Hydroxyethylbacteriochlorophyllide a + NAD+ <=> Bacteriochlorophyllide a + NADH + H+ (R09055, EC 1.1.1.396). Catalysed by bacteriochlorophyllide a dehydrogenase: J8C06_09550.
Bacteriochlorophyllide b => Geranylgeranyl bacteriochlorophyllide b. Bacteriochlorophyllide b + Geranylgeranyl diphosphate <=> Geranylgeranyl bacteriochlorophyllide b + Diphosphate (R11517, EC 2.5.1.133). Catalysed by chlorophyll/bacteriochlorophyll a synthase: chlG, J8C06_05575.
Geranylgeranyl bacteriochlorophyllide b => Bacteriochlorophyll b. Geranylgeranyl bacteriochlorophyllide b + 3 NADPH + 3 H+ <=> Bacteriochlorophyll b + 3 NADP+ (R11518, EC 1.3.1.111). Catalysed by geranylgeranyl diphosphate/geranylgeranyl-bacteriochlorophyllide a reductase: J8C06_00995.
Bacteriochlorophyllide a => Geranylgeranyl bacteriochlorophyllide a. Geranylgeranyl diphosphate + Bacteriochlorophyllide a <=> Geranylgeranyl bacteriochlorophyllide a + Diphosphate (R11514, EC 2.5.1.133). Catalysed by chlorophyll/bacteriochlorophyll a synthase: chlG, J8C06_05575.
Geranylgeranyl bacteriochlorophyllide a => Bacteriochlorophyll a. Bacteriochlorophyll a + 3 NADP+ <=> Geranylgeranyl bacteriochlorophyllide a + 3 NADPH + 3 H+ (R11226, EC 1.3.1.111). Catalysed by geranylgeranyl diphosphate/geranylgeranyl-bacteriochlorophyllide a reductase: J8C06_00995.
Chlorophyllide => 3-Hydroxyethylchlorophyllide a. Chlorophyllide + H2O <=> 3-Hydroxyethylchlorophyllide a (R09059, EC 4.2.1.165). Catalysed by 3-vinyl bacteriochlorophyllide hydratase: bchF.
3-Hydroxyethylchlorophyllide a => 3-Hydroxyethylbacteriochlorophyllide a. 3-Hydroxyethylchlorophyllide a + 2 Reduced ferredoxin + ATP + H2O + 2 H+ <=> 3-Hydroxyethylbacteriochlorophyllide a + 2 Oxidized ferredoxin + ADP + Orthophosphate (R09060, EC 1.3.7.15). Catalysed by 3,8-divinyl chlorophyllide a/chlorophyllide a reductase subunit X: J8C06_07320; 3,8-divinyl chlorophyllide a/chlorophyllide a reductase subunit Y: J8C06_01345; 3,8-divinyl chlorophyllide a/chlorophyllide a reductase subunit Z: J8C06_09555.
Chlorophyllide => 8-Ethyl-12-methyl-3-vinylbacteriochlorophyllide d. Chlorophyllide + H2O <=> 8-Ethyl-12-methyl-3-vinylbacteriochlorophyllide d + Methanol + CO2 (R09061, EC 3.1.1.100). Catalysed by chlorophyllide a hydrolase: J8C06_12195.
Chlorophyllide b => Chlorophyll b. Chlorophyllide b + Phytyl diphosphate <=> Chlorophyll b + Diphosphate (R09067, EC 2.5.1.62). Catalysed by chlorophyll/bacteriochlorophyll a synthase: chlG, J8C06_05575.
Protochlorophyllide => Chlorophyllide. Chlorophyllide + Oxidized ferredoxin + 2 ADP + 2 Orthophosphate <=> Protochlorophyllide + Reduced ferredoxin + 2 ATP + 2 H2O (R06282, EC 1.3.7.7). Catalysed by light-independent protochlorophyllide reductase subunit L: J8C06_12180; light-independent protochlorophyllide reductase subunit N: J8C06_07820; light-independent protochlorophyllide reductase subunit B: bchB (J8C06_07825).
13(1)-Oxo-magnesium-protoporphyrin IX 13-monomethyl ester => Divinylprotochlorophyllide. 13(1)-Oxo-magnesium-protoporphyrin IX 13-monomethyl ester + S-Adenosyl-L-methionine <=> Divinylprotochlorophyllide + 5'-Deoxyadenosine + L-Methionine (R06270, EC 1.21.98.3). Catalysed by anaerobic magnesium-protoporphyrin IX monomethyl ester cyclase: bchE (J8C06_12290).
13(1)-Hydroxy-magnesium-protoporphyrin IX 13-monomethyl ester => 13(1)-Oxo-magnesium-protoporphyrin IX 13-monomethyl ester. 13(1)-Hydroxy-magnesium-protoporphyrin IX 13-monomethyl ester + S-Adenosyl-L-methionine <=> 13(1)-Oxo-magnesium-protoporphyrin IX 13-monomethyl ester + 5'-Deoxyadenosine + L-Methionine (R06269, EC 1.21.98.3). Catalysed by anaerobic magnesium-protoporphyrin IX monomethyl ester cyclase: bchE.
Magnesium protoporphyrin monomethyl ester => 13(1)-Hydroxy-magnesium-protoporphyrin IX 13-monomethyl ester. Magnesium protoporphyrin monomethyl ester + S-Adenosyl-L-methionine + H2O <=> 13(1)-Hydroxy-magnesium-protoporphyrin IX 13-monomethyl ester + 5'-Deoxyadenosine + L-Methionine (R06268, EC 1.21.98.3). Catalysed by anaerobic magnesium-protoporphyrin IX monomethyl ester cyclase: bchE.
Fe2+ => Fe3+. Oxygen + 4 Fe2+ + 4 H+ <=> 4 Fe3+ + 2 H2O (R00078, EC 1.16.3.1). Catalysed by bacterioferritin: J8C06_02780.
Biliverdin => Bilirubin. Bilirubin + NAD+ <=> Biliverdin + NADH + H+ (R02391, EC 1.3.1.24). Catalysed by biliverdin reductase: J8C06_02540.
Biliverdin => Bilirubin. Bilirubin + NADP+ <=> Biliverdin + NADPH + H+ (R02393, EC 1.3.1.24). Catalysed by biliverdin reductase: J8C06_02540.
Biliverdin => 15,16-Dihydrobiliverdin. Biliverdin + Reduced ferredoxin <=> 15,16-Dihydrobiliverdin + Oxidized ferredoxin (R05818, EC 1.3.7.2). Catalysed by 15,16-dihydrobiliverdin:ferredoxin oxidoreductase: J8C06_01670.
Heme => Heme O. Heme + H2O + trans,trans-Farnesyl diphosphate <=> Heme O + Diphosphate (R07411, EC 2.5.1.141). Catalysed by heme o synthase: cyoE (J8C06_12765).
Heme O => Heme A. Heme O + H2O + 2 Acceptor <=> Heme A + 2 Reduced acceptor (R07412, EC 1.17.99.9). Catalysed by heme a synthase: J8C06_11195.
Cob(I)alamin => Cobamide coenzyme. ATP + Cob(I)alamin <=> Triphosphate + Cobamide coenzyme (R01492, EC 2.5.1.17). Catalysed by cob(I)alamin adenosyltransferase: cobO.
Cobinamide => Adenosyl cobinamide. ATP + Cobinamide <=> Triphosphate + Adenosyl cobinamide (R07268, EC 2.5.1.17). Catalysed by cob(I)alamin adenosyltransferase: cobO.
Links Bacteriochlorophyllide d and Bacteriochlorophyllide c. Bacteriochlorophyllide d + S-Adenosyl-L-methionine <=> Bacteriochlorophyllide c + S-Adenosyl-L-homocysteine (R09063, EC 2.1.1.333). Catalysed by bacteriochlorophyllide d C-20 methyltransferase: bchU (J8C06_14745).

[Modules complete in this genome]
Heme biosynthesis, plants and bacteria, glutamate => heme (M00121)
